Pathway: Bacterial secretion system - Arcobacter roscoffensis
KEGG pathway aros03070
Organism: Arcobacter roscoffensis (Prokaryotes > Bacteria > Campylobacterota > Arcobacter)
Derived from the reference map by orthology, which does not show that the pathway is active here.
Class: Environmental Information Processing > Membrane transport

Genes:
NJU99_03815: TolC family protein [K12340]
NJU99_03965: TolC family protein [K12340]
NJU99_05785: TolC family protein [K12340]
NJU99_09270: TolC family protein [K12340]
NJU99_13095: TolC family protein [K12340]
NJU99_13385: TolC family protein [K12340]
NJU99_10915: hypothetical protein [K02453]
NJU99_10920: hypothetical protein [K02452]
NJU99_11515: type II secretion system F family protein [K02455]
gspG (NJU99_10955): type II secretion system major pseudopilin GspG [K02456]
NJU99_10910: GspE/PulE family protein [K02454; EC 7.4.2.8]
NJU99_11520: GspE/PulE family protein [K02454; EC 7.4.2.8]
secD (NJU99_02700): protein translocase subunit SecD [K03072]
secF (NJU99_02705): protein translocase subunit SecF [K03074]
secE (NJU99_12415): preprotein translocase subunit SecE [K03073]
secG (NJU99_14610): preprotein translocase subunit SecG [K03075]
secY (NJU99_04765): preprotein translocase subunit SecY [K03076]
yajC (NJU99_02695): preprotein translocase subunit YajC [K03210]
yidC (NJU99_11340): membrane protein insertase YidC [K03217]
NJU99_05805: DEAD/DEAH box helicase [K03070; EC 7.4.2.8]
secA (NJU99_09095): preprotein translocase subunit SecA [K03070; EC 7.4.2.8]
ftsY (NJU99_10055): signal recognition particle-docking protein FtsY [K03110]
ffh (NJU99_12165): signal recognition particle protein [K03106; EC 3.6.5.4]
NJU99_01480: twin-arginine translocase TatA/TatE family subunit [K03116]
tatC (NJU99_08415): twin-arginine translocase subunit TatC [K03118]
